# Cellular respiration > glycolysis > cytosolic glycolysis > fructose-bisphosphate aldolase (FBA)

Organism: Anthoceros agrestis
Source: MapMan bin assignment (PLAZA 5.0)

Genes assigned to this bin (2):
- AagrBONN_evm.TU.Sc2ySwM_117.3521
- AagrBONN_evm.TU.Sc2ySwM_117.3699

Identifier: 2.1.1.2
Parent bin: Cellular respiration > glycolysis > cytosolic glycolysis
